Organism: Enterococcus canintestini. Proteins placed by automatic annotation (unreviewed entries).

Member: D-alanine--[D-alanyl-carrier protein] ligase (EC 6.2.1.54). Genes: dltA (AKL21_11765, A0A267HNT7)
  holo-[D-alanyl-carrier protein] + D-alanine + ATP = D-alanyl-[D-alanyl-carrier protein] + AMP + diphosphate [RHEA:55132]
Other members. Genes: AKL21_11760 (A0A1L8RA14), dltC (AKL21_11755, A0A1L8RA77), AKL21_11750 (A0A267HR63)

Pathway: lipoteichoic acid biosynthesis (cell wall biogenesis) in Enterococcus canintestini.
